Organism: Olea europaea
Source: MapMan bin assignment (PLAZA 5.0)

Genes assigned to this bin (3):
- Oeu023882.1
- Oeu035622.1
- Oeu063451.1

MapMan bin: Protein homeostasis > ubiquitin-proteasome system > ubiquitin-fold protein conjugation > Cullin-based ubiquitylation complexes > SKP1-CUL1-FBX (SCF) E3 ubiquitin ligase complexes > UBQ-E2-recruiting component RBX1
Identifier: 19.2.2.8.1.3
Parent bin: Protein homeostasis > ubiquitin-proteasome system > ubiquitin-fold protein conjugation > Cullin-based ubiquitylation complexes > SKP1-CUL1-FBX (SCF) E3 ubiquitin ligase complexes
